Adenosylcobalamin biosynthesis in Citrobacter arsenatis

Class: Cofactor biosynthesis. Proteins placed by automatic annotation (unreviewed entries).

Sub-pathway: cob(II)yrinate a,c-diamide from sirohydrochlorin (anaerobic route)
Step 6 of 10: cobalt-precorrin-5B (C(1))-methyltransferase (EC 2.1.1.195). Genes: cbiD (E1B03_16685, A0A4P6WP85)
  Co-precorrin-5B + S-adenosyl-L-methionine = Co-precorrin-6A + S-adenosyl-L-homocysteine [RHEA:26285]
Step 10 of 10: cobyrinate a,c-diamide synthase (glutamine-hydrolyzing) (EC 6.3.5.11). Genes: cbiA (E1B03_16700, A0A4P6WPE2)
  cob(II)yrinate + 2 L-glutamine + 2 ATP + 2 H2O = cob(II)yrinate a,c diamide + 2 L-glutamate + 2 ADP + 2 phosphate + 2 H(+) [RHEA:26289]

Sub-pathway: adenosylcobalamin from cob(II)yrinate a,c-diamide
Step 2 of 7: corrinoid adenosyltransferase (EC 2.5.1.17). Genes: cobO (E1B03_08785, A0A4P6WLF3), E1B03_22825 (A0A4P6WT41)
  2 cob(II)yrinate a,c diamide + reduced [electron-transfer flavoprotein] + 2 ATP = 2 adenosylcob(III)yrinate a,c-diamide + 2 triphosphate + oxidized [electron-transfer flavoprotein] + 3 H(+) [RHEA:11528]
  2 cob(II)alamin + reduced [electron-transfer flavoprotein] + 2 ATP = 2 adenosylcob(III)alamin + 2 triphosphate + oxidized [electron-transfer flavoprotein] + 3 H(+) [RHEA:28671]
Step 2 of 7: corrinoid adenosyltransferase (EC 2.5.1.17). Genes: cobO (E1B03_14335, A0A4P6WL25)
  2 cob(II)alamin + reduced [electron-transfer flavoprotein] + 2 ATP = 2 adenosylcob(III)alamin + 2 triphosphate + oxidized [electron-transfer flavoprotein] + 3 H(+) [RHEA:28671]
  2 cob(II)yrinate a,c diamide + reduced [electron-transfer flavoprotein] + 2 ATP = 2 adenosylcob(III)yrinate a,c-diamide + 2 triphosphate + oxidized [electron-transfer flavoprotein] + 3 H(+) [RHEA:11528]
Step 5 of 7: adenosylcobinamide-phosphate guanylyltransferase (EC 2.7.7.62); adenosylcobinamide kinase (EC 2.7.1.156). Genes: cobU (E1B03_16615, A0A4V1AAD4)
  adenosylcob(III)inamide phosphate + GTP + H(+) = adenosylcob(III)inamide-GDP + diphosphate [RHEA:22712]
  adenosylcob(III)inamide + GTP = adenosylcob(III)inamide phosphate + GDP + H(+) [RHEA:15765]
  adenosylcob(III)inamide + ATP = adenosylcob(III)inamide phosphate + ADP + H(+) [RHEA:15769]
Step 7 of 7: adenosylcobinamide-GDP ribazoletransferase (EC 2.7.8.26). Genes: cobS (E1B03_16610, A0A4P6WKN8)
  alpha-ribazole + adenosylcob(III)inamide-GDP = adenosylcob(III)alamin + GMP + H(+) [RHEA:16049]
  alpha-ribazole 5'-phosphate + adenosylcob(III)inamide-GDP = adenosylcob(III)alamin 5'-phosphate + GMP + H(+) [RHEA:23560]

Sub-pathway: precorrin-2 from uroporphyrinogen III
Step 1 of 1: uroporphyrinogen-III C-methyltransferase (EC 2.1.1.107); precorrin-2 dehydrogenase (EC 1.3.1.76); sirohydrochlorin ferrochelatase (EC 4.99.1.4). Genes: cobA (E1B03_24385, A0A4P6WQH6)
  uroporphyrinogen III + 2 S-adenosyl-L-methionine = precorrin-2 + 2 S-adenosyl-L-homocysteine + H(+) [RHEA:32459]
  precorrin-2 + NAD(+) = sirohydrochlorin + NADH + 2 H(+) [RHEA:15613]
  siroheme + 2 H(+) = sirohydrochlorin + Fe(2+) [RHEA:24360]

Not placed at a step:
Member: threonine-phosphate decarboxylase (EC 4.1.1.81). Genes: E1B03_08355 (A0A4V1A9Y3)
  O-phospho-L-threonine + H(+) = (R)-1-aminopropan-2-yl phosphate + CO2 [RHEA:11492]
Other members. Genes: cbiM (E1B03_16640, A0A4P6WLN3), E1B03_16690 (A0A4P6WLP1), E1B03_16655 (A0A4P6WM36), cbiN (E1B03_16635, A0A4P6WP79), E1B03_16680 (A0A4P6WQ33), E1B03_16645 (A0A4P6WQ55), cobD (E1B03_16695, A0A4P6WQ66), cobQ (E1B03_16620, A0A4P6WSD6), E1B03_16675 (A0A4P6WSE0), E1B03_16660 (A0A4P6WSP7), E1B03_16670 (A0A4V1AAD5)
